One subsystem of EMBL GEMs Bacillus coagulans DSM 1 ATCC 7050, a genome-scale metabolic model of Bacillus coagulans DSM 1 ATCC 7050: 10 reactions and 11 genes.
The model file names no subsystems; reactions are grouped by the subsystem or pathway that their identifiers have in BiGG, VMH, KEGG or MetaCyc, so a group may be only a fragment of its pathway.

- 2-Dehydro-3-deoxy-D-gluconate 6-phosphate => Glyceraldehyde 3-phosphate + Pyruvate in the cytosol. 2-dehydro-3-deoxy-phosphogluconate aldolase (EC 4.1.2.55), encoded by BF29_RS06695 [WP_029142142_1].
- Glyceraldehyde 3-phosphate + Sedoheptulose 7-phosphate <=> D-Erythrose 4-phosphate + D-Fructose 6-phosphate in the cytosol. Transaldolase (EC 2.2.1.2), encoded by fsa [WP_013860750_1].
- D-Erythrose 4-phosphate + D-Xylulose 5-phosphate <=> D-Fructose 6-phosphate + Glyceraldehyde 3-phosphate in the cytosol. Transketolase (EC 2.2.1.1), encoded by tkt [WP_029141482_1].
- Alpha-D-Ribose 5-phosphate + D-Xylulose 5-phosphate <=> Glyceraldehyde 3-phosphate + Sedoheptulose 7-phosphate in the cytosol. Transketolase (EC 2.2.1.1), encoded by tkt [WP_029141482_1].
- D-Glucose 6-phosphate + NADP+ <=> 6-phospho-D-glucono-1,5-lactone + H+ + NADPH in the cytosol. Glucose 6-phosphate dehydrogenase (EC 1.1.1.49), encoded by zwf [WP_029142080_1].
- 6-phospho-D-glucono-1,5-lactone + H2O => 6-Phospho-D-gluconate + H+ in the cytosol. 6-phosphogluconolactonase (EC 3.1.1.31), encoded by BF29_RS14775 [WP_029141999_1].
- 6-Phospho-D-gluconate + NADP+ => CO2 + NADPH + D-Ribulose 5-phosphate in the cytosol. Phosphogluconate dehydrogenase (EC 1.1.1.44), encoded by gnd [WP_013858169_1] or gndA [WP_029142581_1].
- D-Ribulose 5-phosphate <=> D-Xylulose 5-phosphate in the cytosol. Ribulose 5-phosphate 3-epimerase (EC 5.1.3.1), encoded by rpe [WP_029713840_1].
- Alpha-D-Ribose 5-phosphate <=> D-Ribulose 5-phosphate in the cytosol. Ribose-5-phosphate isomerase (EC 5.3.1.6), encoded by rpiA [WP_029142592_1] or rpiB [WP_029143079_1].
- D-Glucose 6-phosphate <=> Beta D glucose 6 phosphate in the cytosol. Glucose 6 phosphate isomerase (EC 5.3.1.9), encoded by BF29_RS06195 [WP_013860095_1].

Subsystem: Pentose phosphate pathway